EMBL GEMs Saccharopolyspora spinosa NRRL 18395: Exchange and demand reactions
Organism: Saccharopolyspora spinosa NRRL 18395
165 reactions.

Boundary reactions, extracellular space, both ways: (S)-Propane-1,2-diol; D-Glucose; H2O; 2-Dehydro-D-gluconate; H+; 2-Phosphoglycolate; 3 Hydroxyphenylacetic acid; 3-Methylbutanoic acid; 4-Hydroxybenzaldehyde; L-Alanine; Chloride; L-Arabinose; L Arabinitol; 4-Aminobutanoate; Acetaldehyde; Choline; N-Acetylneuraminate; Phosphate; Acetyl-cystine-bimane; Ammonium; 2-Oxoglutarate; L-Malate; D-Alanyl-D-alanine; L-Asparagine; D-Alanine; L-Glutamine; Glycine; L-Serine; L-Threonine; L-Arginine; Allantoin; AMP; Cys-Gly; Maltose; N-Acetyl-D-glucosamine(anhydrous)N-Acetylmuramic acid; D Arabinose; Fe3+; L-Lysine; Ornithine; L-Aspartate; L-Phenylalanine; Potassium; L-Proline; Beta-Alanine; Cellobiose; Methanol; Alpha Methyl D glucoside; Beta Methylglucoside; Bimane; R R 2 3 Butanediol; Butanesulfonate; Butanesulfonate; Benzyl alcohol; Benzoate; Calcium; Citrate; Magnesium; Mn2+; Co2+; Zinc; Succinate; CMP; CO2; L-Carnitine; Cytosine; Cu2+; O2; L-Glutamate; Cytidine; Diacetyl; Deoxyadenosine; DAMP; Decanoate (n-C10:0); DCMP; Deoxycytidine; DGMP; Deoxyguanosine; Deoxyribose; D-Serine; DTMP; Ethanesulfonate; Ethanesulfonate; Fe2+; Enterochelin; D-Fructose; L-Fucose; Fumarate; Glycerophosphoglycerol; D-Galactose; D-Galactonate; Reduced glutathione; D Gluconate; D-Glucarate; Glycerol 3-phosphate; D-Glyceraldehyde; Glycine betaine; Glycogen; Glycerol; GMP; Guanosine; Guanine; Hydrogen sulfide; Protoheme; Hexanesulfonate; L-Histidine; 4-Hydroxyphenylacetate; Hypoxanthine; Taurine; Isobutyrate; IMP; Myo-Inositol; Isethionic acid; Isethionate; Lactose; L-Lactate; Laminaribiose; Laminarin (n=30 repeat units, beta -1,3 glc); D-Malate; Maltoheptaose; Melibiose; L-Methionine; Molybdate; Methanesulfonate; Nitrite; UMP; Nitrate; Oxaloacetate; Undecaprenyl diphosphate galactose-rhamnose-mannose-abequose-acetyl; Octanoate (n-C8:0); Orotate; Phenylacetic acid; Phthiocerol dimycocerosate A (Mtb); (R)-Pantothenate; Propionate (n-C3:0); L-Prolinylglycine; Putrescine; Pyruvate; Sulfate; L-Tryptophan; L-Tyrosine; Raffinose; Ribitol; Spermidine; Urea; D-Ribose; Salmochelin-S4; D-Sorbitol; Shikimate; Sucrose; Sulfoacetate.

Boundary reactions, extracellular space, both ways: Sulfoacetate; D-tartrate; L-tartrate; Thymidine; Trehalose; Tetradecenoate (n-C14:1); Uracil; Xanthosine 5'-phosphate; Xanthosine; D-Xylose.

Boundary reactions, cytosol, leaves the system: 4-Hydroxy-benzyl alcohol; Aminoacetaldehyde; Bis-molybdopterin guanine dinucleotide; Heme O; Siroheme.